A KEGG organism pathway
Organism: Edaphobacter paludis (Prokaryotes > Bacteria > Acidobacteriota > Edaphobacter)
The steps and any description are KEGG's general ones. This genome's genes are matched to them by orthology.
Only part of this genome's gene assignments is listed here.

Genes
rpoB (P4G45_12830): DNA-directed RNA polymerase subunit beta [K03043; EC 2.7.7.6]
rpoC (P4G45_12825): DNA-directed RNA polymerase subunit beta' [K03046; EC 2.7.7.6]
rpoZ (P4G45_04275): DNA-directed RNA polymerase subunit omega [K03060; EC 2.7.7.6]

The pathway described above: RNA polymerase - Edaphobacter paludis
KEGG pathway epl03020
Class: Genetic Information Processing > Transcription
